Organism: Dissostichus mawsoni. Proteins placed by automatic annotation (unreviewed entries).

Sub-pathway: phosphatidylglycerol from CDP-diacylglycerol
Step 1 of 2: CDP-diacylglycerol--glycerol-3-phosphate 1-phosphatidyltransferase (EC 2.7.8.5). Genes: F7725_014486 (A0A7J5Z0E3)
  a CDP-1,2-diacyl-sn-glycerol + sn-glycerol 3-phosphate = a 1,2-diacyl-sn-glycero-3-phospho-(1'-sn-glycero-3'-phosphate) + CMP + H(+) [RHEA:12593]

Pathway: phosphatidylglycerol biosynthesis (phospholipid metabolism) in Dissostichus mawsoni.
